UDP-alpha-D-xylose biosynthesis in Mytilus galloprovincialis

Class: Nucleotide-sugar biosynthesis. Proteins placed by automatic annotation (unreviewed entries).

Sub-pathway: UDP-alpha-D-xylose from UDP-alpha-D-glucuronate
Step 1 of 1: UDP-glucuronate decarboxylase (EC 4.1.1.35). Genes: MGAL_10B029895 (A0A8B6EBV5), MGAL_10B001213 (A0A8B6GTI2)
  UDP-alpha-D-glucuronate + H(+) = UDP-alpha-D-xylose + CO2 [RHEA:23916]
